A KEGG organism pathway
Organism: Actinomadura parvosata subsp. kistnae (Prokaryotes > Bacteria > Actinomycetota > Nonomuraea)
Derived from the reference map by orthology, which does not show that the pathway is active here.
Only part of this genome's gene assignments is listed here.

## Reactions
- Daidzin => Daidzein. Daidzin + H2O <=> Daidzein + beta-D-Glucose (R13051, EC 3.2.1.21). Catalysed by beta-glucosidase: BKM31_13190, BKM31_20755, BKM31_20770, BKM31_29175, BKM31_31145, BKM31_39445, BKM31_39510, BKM31_58255; beta-glucosidase: BKM31_02650, BKM31_05970, BKM31_13200, BKM31_23220, BKM31_26335, BKM31_32915, BKM31_36905, BKM31_53920.
- Genistin => Genistein. Genistin + H2O <=> Genistein + beta-D-Glucose (R13052, EC 3.2.1.21). Catalysed by beta-glucosidase: BKM31_13190, BKM31_20755, BKM31_20770, BKM31_29175, BKM31_31145, BKM31_39445, BKM31_39510, BKM31_58255; beta-glucosidase: BKM31_02650, BKM31_05970, BKM31_13200, BKM31_23220, BKM31_26335, BKM31_32915, BKM31_36905, BKM31_53920.
- Rutin => Isoquercitrin. Rutin + H2O <=> Isoquercitrin + beta-L-Rhamnose (R13063, EC 3.2.1.40). Catalysed by alpha-L-rhamnosidase: BKM31_13220, BKM31_20760, BKM31_20775, BKM31_22020, BKM31_23230.
- Isoquercitrin => Quercetin. Isoquercitrin + H2O <=> Quercetin + beta-D-Glucose (R13065, EC 3.2.1.21). Catalysed by beta-glucosidase: BKM31_13190, BKM31_20755, BKM31_20770, BKM31_29175, BKM31_31145, BKM31_39445, BKM31_39510, BKM31_58255; beta-glucosidase: BKM31_02650, BKM31_05970, BKM31_13200, BKM31_23220, BKM31_26335, BKM31_32915, BKM31_36905, BKM31_53920.
- Naringin => Naringenin 7-O-beta-D-glucoside. Naringin + H2O <=> Naringenin 7-O-beta-D-glucoside + beta-L-Rhamnose (R13064, EC 3.2.1.40). Catalysed by alpha-L-rhamnosidase: BKM31_13220, BKM31_20760, BKM31_20775, BKM31_22020, BKM31_23230.
- Naringenin 7-O-beta-D-glucoside => Naringenin. Naringenin 7-O-beta-D-glucoside + H2O <=> Naringenin + beta-D-Glucose (R13081, EC 3.2.1.21). Catalysed by beta-glucosidase: BKM31_13190, BKM31_20755, BKM31_20770, BKM31_29175, BKM31_31145, BKM31_39445, BKM31_39510, BKM31_58255; beta-glucosidase: BKM31_02650, BKM31_05970, BKM31_13200, BKM31_23220, BKM31_26335, BKM31_32915, BKM31_36905, BKM31_53920.

Name of this pathway: Degradation of flavonoids - Actinomadura parvosata subsp. kistnae
KEGG pathway noa00946
Class: Metabolism > Biosynthesis of other secondary metabolites

Flavonoids are polyphenolic compounds with the C6-C3-C6 skeleton structure. Natural flavonoids, including their O-glycoside and C-glycoside forms, are synthesized as plant secondary metabolites and thus ubiquitously found in foods of plant origin. Because of the potential health benefits of dietary flavonoids, there has been much interest in characterizing the involvement of gut microbiome and identifying key metabolites and their interactions. For example, equol metabolized from soy products is known to have estrogenic activity.
